MapMan bin: RNA processing > messenger ribonucleoparticle (mRNP) export > mRNP remodeling > ATP-dependent helicase (DBP5/LOS4)
Species: Triticum turgidum
Database: MapMan bin assignment (PLAZA 5.0)
Identifier: 16.10.3.1
Parent bin: RNA processing > messenger ribonucleoparticle (mRNP) export > mRNP remodeling

Genes assigned to this bin (3):
- TRITD4Av1G010550
- TRITD4Av1G215490
- TRITD4Bv1G162950
